Pathway: Biotin metabolism - Corynebacterium aurimucosum
KEGG pathway car00780
Organism: Corynebacterium aurimucosum (Prokaryotes > Bacteria > Actinomycetota > Corynebacterium)
Projected from a reference pathway through KEGG orthologs, so not all of it need apply to this organism.
Class: Metabolism > Metabolism of cofactors and vitamins

## Reactions
  3-Ketoglutaryl-[acp] methyl ester => 3-Hydroxyglutaryl-[acp] methyl ester. 3-Ketoglutaryl-[acp] methyl ester + NADPH + H+ <=> 3-Hydroxyglutaryl-[acp] methyl ester + NADP+ (R10116, EC 1.1.1.100). Catalysed by 3-oxoacyl-[acyl-carrier protein] reductase: fabG1 (cauri_1888), fabG2 (cauri_2167).
  3-Ketopimeloyl-[acp] methyl ester => 3-Hydroxypimeloyl-[acp] methyl ester. 3-Ketopimeloyl-[acp] methyl ester + NADPH + H+ <=> 3-Hydroxypimeloyl-[acp] methyl ester + NADP+ (R10120, EC 1.1.1.100). Catalysed by 3-oxoacyl-[acyl-carrier protein] reductase: fabG1, fabG2.
  Dethiobiotin => Biotin. Dethiobiotin + Sulfur donor + 2 S-Adenosyl-L-methionine + 2 e- + 2 H+ <=> Biotin + 2 L-Methionine + 2 5'-Deoxyadenosine (R01078, EC 2.8.1.6). Catalysed by biotin synthase: bioB (cauri_0069).
  Biotin => Biotinyl-5'-AMP. ATP + Biotin <=> Diphosphate + Biotinyl-5'-AMP (R01074, EC 6.3.4.15). Catalysed by BirA family transcriptional regulator, biotin operon repressor / biotin---[acetyl-CoA-carboxylase] ligase: birA (cauri_0572).
  Biotinyl-5'-AMP => Holo-[carboxylase]. Biotinyl-5'-AMP + Apo-[carboxylase] <=> AMP + Holo-[carboxylase] (R05145, EC 6.3.4.15). Catalysed by BirA family transcriptional regulator, biotin operon repressor / biotin---[acetyl-CoA-carboxylase] ligase: birA.
